Glycolysis in Gottfriedia solisilvae

Class: Carbohydrate degradation. Proteins placed by automatic annotation (unreviewed entries).

Sub-pathway: D-glyceraldehyde 3-phosphate and glycerone phosphate from D-glucose
Step 2 of 4: glucose-6-phosphate isomerase (EC 5.3.1.9). Genes: pgi (GCM10007380_30070, A0A8J3F0C5)
  alpha-D-glucose 6-phosphate = beta-D-fructose 6-phosphate [RHEA:11816]
Step 3 of 4: 6-phosphofructokinase (EC 2.7.1.11). Genes: pfkA (GCM10007380_01690, A0A8J3AE58)
  beta-D-fructose 6-phosphate + ATP = beta-D-fructose 1,6-bisphosphate + ADP + H(+) [RHEA:16109]

Sub-pathway: D-glyceraldehyde 3-phosphate from glycerone phosphate
Step 1 of 1: triose-phosphate isomerase (EC 5.3.1.1). Genes: tpiA (GCM10007380_31540, A0A8J3AKJ1)
  D-glyceraldehyde 3-phosphate = dihydroxyacetone phosphate [RHEA:18585]

Sub-pathway: pyruvate from D-glyceraldehyde 3-phosphate
Step 2 of 5: phosphoglycerate kinase (EC 2.7.2.3). Genes: pgk (GCM10007380_31550, A0A8J3ANT7)
  (2R)-3-phosphoglycerate + ATP = (2R)-3-phospho-glyceroyl phosphate + ADP [RHEA:14801]
Step 3 of 5: phosphoglycerate mutase (2,3-diphosphoglycerate-dependent) (EC 5.4.2.11); phosphoglycerate mutase (2,3-diphosphoglycerate-independent) (EC 5.4.2.12). Genes: gpmI (GCM10007380_31530, A0A8J3AT85)
  (2R)-2-phosphoglycerate = (2R)-3-phosphoglycerate [RHEA:15901]
Step 4 of 5: phosphopyruvate hydratase (EC 4.2.1.11). Genes: eno (GCM10007380_31520, A0A8J3ANX3)
  (2R)-2-phosphoglycerate = phosphoenolpyruvate + H2O [RHEA:10164]
Step 5 of 5: pyruvate kinase (EC 2.7.1.40). Genes: GCM10007380_01700 (A0A8J3EWF4)
  pyruvate + ATP = phosphoenolpyruvate + ADP + H(+) [RHEA:18157]
